Pathway: Purine metabolism - Thermococcus piezophilus
KEGG pathway tpie00230
Organism: Thermococcus piezophilus (Prokaryotes > Archaea > Methanobacteriota > Thermococcus)
Genes are placed on KEGG's reference pathway by orthology. The organism may not use every step.
Class: Metabolism > Nucleotide metabolism

Adenine ribonucleotide biosynthesis, IMP => ADP,ATP (module M00049, complete in this genome)
(1) IMP => N6-(1,2-Dicarboxyethyl)-AMP. GTP + IMP + L-Aspartate <=> GDP + Orthophosphate + N6-(1,2-Dicarboxyethyl)-AMP (R01135, EC 6.3.4.4). Catalysed by adenylosuccinate synthase: A7C91_00110.
(2) N6-(1,2-Dicarboxyethyl)-AMP => AMP. N6-(1,2-Dicarboxyethyl)-AMP <=> Fumarate + AMP (R01083, EC 4.3.2.2). Catalysed by adenylosuccinate lyase: A7C91_00205.
(3) AMP <=> ADP. ATP + AMP <=> 2 ADP (R00127, EC 2.7.4.3). Catalysed by adenylate kinase: A7C91_06385, A7C91_06765, A7C91_10095; adenylate kinase: A7C91_08845.
(4) ADP <=> ATP. ATP + NDP <=> ADP + Nucleoside triphosphate (R00331, EC 2.7.4.6). Catalysed by nucleoside-diphosphate kinase: A7C91_00340.

De novo purine biosynthesis, PRPP + glutamine => IMP (module M00048, partly present)
(1) 5-Phospho-alpha-D-ribose 1-diphosphate + L-Glutamine => 5-Phosphoribosylamine. 5-Phosphoribosylamine + Diphosphate + L-Glutamate <=> L-Glutamine + 5-Phospho-alpha-D-ribose 1-diphosphate + H2O (R01072, EC 2.4.2.14). Catalysed by amidophosphoribosyltransferase: A7C91_05430.
(2) 5-Phosphoribosylamine => 5'-Phosphoribosylglycinamide. ATP + 5-Phosphoribosylamine + Glycine <=> ADP + Orthophosphate + 5'-Phosphoribosylglycinamide (R04144, EC 6.3.4.13). Catalysed by phosphoribosylamine---glycine ligase: A7C91_05455.
(3) 5'-Phosphoribosylglycinamide => 5'-Phosphoribosyl-N-formylglycinamide. Formate + ATP + 5'-Phosphoribosylglycinamide <=> ADP + Orthophosphate + 5'-Phosphoribosyl-N-formylglycinamide (R06974, EC 6.3.1.21). Catalysed by phosphoribosylglycinamide formyltransferase 2: A7C91_05445.
(4) 5'-Phosphoribosyl-N-formylglycinamide => 2-(Formamido)-N1-(5'-phosphoribosyl)acetamidine. ATP + 5'-Phosphoribosyl-N-formylglycinamide + L-Glutamine + H2O <=> ADP + Orthophosphate + 2-(Formamido)-N1-(5'-phosphoribosyl)acetamidine + L-Glutamate (R04463, EC 6.3.5.3). Catalysed by phosphoribosylformylglycinamidine synthase subunit PurS: A7C91_05465; phosphoribosylformylglycinamidine synthase subunit PurQ / glutaminase: A7C91_05470; phosphoribosylformylglycinamidine synthase subunit PurL: A7C91_05475.
(5) 2-(Formamido)-N1-(5'-phosphoribosyl)acetamidine => Aminoimidazole ribotide. ATP + 2-(Formamido)-N1-(5'-phosphoribosyl)acetamidine <=> ADP + Orthophosphate + Aminoimidazole ribotide (R04208, EC 6.3.3.1). Catalysed by phosphoribosylformylglycinamidine cyclo-ligase: A7C91_05440.
(6) Aminoimidazole ribotide => 5-Carboxyamino-1-(5-phospho-D-ribosyl)imidazole. Reaction R07404. No gene is listed for this step.
(7) 5-Carboxyamino-1-(5-phospho-D-ribosyl)imidazole <=> 1-(5-Phospho-D-ribosyl)-5-amino-4-imidazolecarboxylate (R07405, EC 5.4.99.18). Catalysed by 5-(carboxyamino)imidazole ribonucleotide mutase: A7C91_05450.
(8) 1-(5-Phospho-D-ribosyl)-5-amino-4-imidazolecarboxylate <=> 1-(5'-Phosphoribosyl)-5-amino-4-(N-succinocarboxamide)-imidazole. ATP + 1-(5-Phospho-D-ribosyl)-5-amino-4-imidazolecarboxylate + L-Aspartate <=> ADP + Orthophosphate + 1-(5'-Phosphoribosyl)-5-amino-4-(N-succinocarboxamide)-imidazole (R04591, EC 6.3.2.6). Catalysed by phosphoribosylaminoimidazole-succinocarboxamide synthase: A7C91_05435, A7C91_09080.
(9) 1-(5'-Phosphoribosyl)-5-amino-4-(N-succinocarboxamide)-imidazole <=> 1-(5'-Phosphoribosyl)-5-amino-4-imidazolecarboxamide. 1-(5'-Phosphoribosyl)-5-amino-4-(N-succinocarboxamide)-imidazole <=> Fumarate + 1-(5'-Phosphoribosyl)-5-amino-4-imidazolecarboxamide (R04559, EC 4.3.2.2). Catalysed by adenylosuccinate lyase: A7C91_00205.
(10) 1-(5'-Phosphoribosyl)-5-amino-4-imidazolecarboxamide => 1-(5'-Phosphoribosyl)-5-formamido-4-imidazolecarboxamide. Formate + ATP + 1-(5'-Phosphoribosyl)-5-amino-4-imidazolecarboxamide <=> ADP + Orthophosphate + 1-(5'-Phosphoribosyl)-5-formamido-4-imidazolecarboxamide (R06975, EC 6.3.4.23). Catalysed by 5-formaminoimidazole-4-carboxamide-1-(beta)-D-ribofuranosyl 5'-monophosphate synthetase: A7C91_05460, A7C91_05480, A7C91_09085.
(11) 1-(5'-Phosphoribosyl)-5-formamido-4-imidazolecarboxamide <=> IMP. IMP + H2O <=> 1-(5'-Phosphoribosyl)-5-formamido-4-imidazolecarboxamide (R01127, EC 3.5.4.10). Catalysed by IMP cyclohydrolase: A7C91_09090.

Guanine ribonucleotide biosynthesis, IMP => GDP,GTP (module M00050, partly present)
(1) IMP => Xanthosine 5'-phosphate. IMP + NAD+ + H2O <=> Xanthosine 5'-phosphate + NADH + H+ (R01130, EC 1.1.1.205). Catalysed by IMP dehydrogenase: A7C91_05305.
(2) Xanthosine 5'-phosphate => GMP. ATP + Xanthosine 5'-phosphate + Ammonia <=> AMP + Diphosphate + GMP (R01230, EC 6.3.5.2). Catalysed by GMP synthase (glutamine-hydrolysing): A7C91_05485, A7C91_05490. Alternatively: ATP + Xanthosine 5'-phosphate + L-Glutamine + H2O <=> AMP + Diphosphate + GMP + L-Glutamate (R01231, EC 6.3.5.2). Catalysed by GMP synthase (glutamine-hydrolysing): A7C91_05485, A7C91_05490.
(3) GMP <=> GDP. Reaction R00332. No gene is listed for this step.
(4) GDP <=> GTP. ATP + GDP <=> ADP + GTP (R00330, EC 2.7.4.6). Catalysed by nucleoside-diphosphate kinase: A7C91_00340.

Deoxyribonucleotide biosynthesis, ADP/GDP/CDP/UDP => dATP/dGTP/dCTP/dUTP (module M00053, partly present)
(1) ADP => dADP. dADP + Thioredoxin disulfide + H2O <=> Thioredoxin + ADP (R02017, EC 1.17.4.1). Catalysed by ribonucleoside-diphosphate reductase alpha chain: A7C91_02975.
(2) dADP <=> dATP. ATP + dADP <=> ADP + dATP (R01137, EC 2.7.4.6). Catalysed by nucleoside-diphosphate kinase: A7C91_00340.
(3) New starting compound: GDP => dGDP. dGDP + Thioredoxin disulfide + H2O <=> GDP + Thioredoxin (R02019, EC 1.17.4.1). Catalysed by ribonucleoside-diphosphate reductase alpha chain: A7C91_02975.
(4) dGDP <=> dGTP. ATP + dGDP <=> ADP + dGTP (R01857, EC 2.7.4.6). Catalysed by nucleoside-diphosphate kinase: A7C91_00340.
(5) New starting compound: CDP => dCDP. dCDP + Thioredoxin disulfide + H2O <=> Thioredoxin + CDP (R02024, EC 1.17.4.1). Catalysed by ribonucleoside-diphosphate reductase alpha chain: A7C91_02975.
(6) dCDP => dCTP. ATP + dCDP <=> ADP + dCTP (R02326, EC 2.7.4.6). Catalysed by nucleoside-diphosphate kinase: A7C91_00340.
(7) New starting compound: UDP => dUDP. dUDP + Thioredoxin disulfide + H2O <=> Thioredoxin + UDP (R02018, EC 1.17.4.1). Catalysed by ribonucleoside-diphosphate reductase alpha chain: A7C91_02975.
(8) dUDP => dUTP. ATP + dUDP <=> ADP + dUTP (R02331, EC 2.7.4.6). Catalysed by nucleoside-diphosphate kinase: A7C91_00340.

Further reactions
- IMP => Inosine. IMP + H2O <=> Inosine + Orthophosphate (R01126, EC 3.1.3.5). Catalysed by 5'/3'-nucleotidase: A7C91_08965.
- AMP => Adenosine. AMP + H2O <=> Adenosine + Orthophosphate (R00183, EC 3.1.3.5). Catalysed by 5'/3'-nucleotidase: A7C91_08965.
- GMP => Guanosine. GMP + H2O <=> Guanosine + Orthophosphate (R01227, EC 3.1.3.5). Catalysed by 5'/3'-nucleotidase: A7C91_08965.
- Guanosine <=> Guanine. Guanosine + Orthophosphate <=> Guanine + alpha-D-Ribose 1-phosphate (R02147, EC 2.4.2.15). Catalysed by guanosine phosphorylase: A7C91_06585.
- D-Ribose 5-phosphate => 5-Phospho-alpha-D-ribose 1-diphosphate. ATP + D-Ribose 5-phosphate <=> AMP + 5-Phospho-alpha-D-ribose 1-diphosphate (R01049, EC 2.7.6.1). Catalysed by ribose-phosphate pyrophosphokinase: A7C91_02630.
- dAMP <=> dADP. ATP + dAMP <=> ADP + dADP (R01547, EC 2.7.4.3). Catalysed by adenylate kinase: A7C91_06385, A7C91_06765, A7C91_10095; adenylate kinase: A7C91_08845.
- dAMP <=> Deoxyadenosine. dAMP + H2O <=> Deoxyadenosine + Orthophosphate (R02088, EC 3.1.3.5). Catalysed by 5'/3'-nucleotidase: A7C91_08965.
- AMP => Adenine. AMP + Orthophosphate <=> Adenine + D-Ribose 1,5-bisphosphate (R10836, EC 2.4.2.57). Catalysed by AMP phosphorylase: A7C91_00800.
- Xanthosine 5'-phosphate => Xanthosine. Xanthosine 5'-phosphate + H2O <=> Xanthosine + Orthophosphate (R02719, EC 3.1.3.5). Catalysed by 5'/3'-nucleotidase: A7C91_08965.
- Carbamoyl phosphate => HCO3- + Ammonia. ATP + Ammonia + HCO3- <=> ADP + Carbamoyl phosphate + H2O (R00150, EC 2.7.2.2). Catalysed by carbamate kinase: A7C91_04750.
- ADP => P1,P4-Bis(5'-adenosyl)tetraphosphate. ADP + ATP <=> Orthophosphate + P1,P4-Bis(5'-adenosyl)tetraphosphate (R00126, EC 2.7.7.53). Catalysed by ATP adenylyltransferase: A7C91_08220.
- ATP => ADP. ATP + H2O <=> ADP + Orthophosphate (R00086, EC 3.6.1.15). Catalysed by nucleoside-triphosphatase: A7C91_00225.
- ATP => 3',5'-Cyclic AMP. ATP <=> 3',5'-Cyclic AMP + Diphosphate (R00089, EC 4.6.1.1). Catalysed by adenylate cyclase, class 2: A7C91_07855, A7C91_09345.
- dGTP => dGMP. dGTP + H2O <=> dGMP + Diphosphate (R01855, EC 3.6.1.-). Catalysed by XTP/dITP diphosphohydrolase: A7C91_04080.
- dGMP <=> Deoxyguanosine. dGMP + H2O <=> Deoxyguanosine + Orthophosphate (R01968, EC 3.1.3.5). Catalysed by 5'/3'-nucleotidase: A7C91_08965.
- N6-Succino-2-amino-2'-deoxyadenylate => dZMP. N6-Succino-2-amino-2'-deoxyadenylate <=> dZMP + Fumarate (R12851, EC 4.3.2.2). Catalysed by adenylosuccinate lyase: A7C91_00205.
- dZDP => dZTP. dZDP + ATP <=> dZTP + ADP (R12853, EC 2.7.4.6). Catalysed by nucleoside-diphosphate kinase: A7C91_00340.
- GTP => 3',5'-Cyclic GMP. GTP <=> 3',5'-Cyclic GMP + Diphosphate (R00434, EC 4.6.1.1). Catalysed by adenylate cyclase, class 2: A7C91_07855, A7C91_09345.
- IDP <=> ITP. ATP + IDP <=> ADP + ITP (R00722, EC 2.7.4.6). Catalysed by nucleoside-diphosphate kinase: A7C91_00340.
- ITP => IMP. ITP + H2O <=> IMP + Diphosphate (R00720, EC 3.6.1.66). Catalysed by XTP/dITP diphosphohydrolase: A7C91_04080.
- alpha-D-Ribose 1-phosphate <=> D-Ribose 5-phosphate (R01057, EC 5.4.2.2, 5.4.2.7). Catalysed by phosphomannomutase / phosphoglucomutase: A7C91_07140; phosphopentomutase: A7C91_03125.
- XTP => Xanthosine 5'-phosphate. XTP + H2O <=> Xanthosine 5'-phosphate + Diphosphate (R02720, EC 3.6.1.66). Catalysed by XTP/dITP diphosphohydrolase: A7C91_04080.
- dIDP <=> dITP. ATP + dIDP <=> ADP + dITP (R03530, EC 2.7.4.6). Catalysed by nucleoside-diphosphate kinase: A7C91_00340.
- dITP => 2'-Deoxyinosine 5'-phosphate. dITP + H2O <=> 2'-Deoxyinosine 5'-phosphate + Diphosphate (R03531, EC 3.6.1.66). Catalysed by XTP/dITP diphosphohydrolase: A7C91_04080.
- 3'-AMP => Adenosine. 3'-AMP + H2O <=> Adenosine + Orthophosphate (R01562, EC 3.1.3.6). Catalysed by 5'/3'-nucleotidase: A7C91_08965.
- Guanosine 3'-phosphate => Guanosine. Guanosine 3'-phosphate + H2O <=> Guanosine + Orthophosphate (R02148, EC 3.1.3.6). Catalysed by 5'/3'-nucleotidase: A7C91_08965.
- Sulfate => Adenylyl sulfate. ATP + Sulfate <=> Diphosphate + Adenylyl sulfate (R00529, EC 2.7.7.4). Catalysed by sulfate adenylyltransferase: A7C91_03535.
- Adenylyl sulfate => 3'-Phosphoadenylyl sulfate. ATP + Adenylyl sulfate <=> ADP + 3'-Phosphoadenylyl sulfate (R00509, EC 2.7.1.25). Catalysed by adenylylsulfate kinase: A7C91_03550.
- Adenylyl sulfate => P1,P4-Bis(5'-adenosyl)tetraphosphate. Adenylyl sulfate + ATP <=> Sulfate + P1,P4-Bis(5'-adenosyl)tetraphosphate (R01618, EC 2.7.7.53). Catalysed by ATP adenylyltransferase: A7C91_08220.

Modules complete in this genome
- Adenine ribonucleotide biosynthesis, IMP => ADP,ATP (M00049)
- PRPP biosynthesis, ribose-5P => PRPP (M00005)
